Araha.13651s0005 targets
Arabidopsis halleri, PlantRegMap

Method: promoter motif matches that lie in conserved elements or pass the FunTFBS conservation filter

Targets with a functional binding site (FunTFBS) (31):
Araha.13672s0008, Araha.11126s0017, Araha.1272s0015, Araha.2584s0009, Araha.3202s0007, Araha.12072s0004, Araha.18948s0008, Araha.13672s0009, Araha.60507s0004, Araha.6396s0010, Araha.18948s0009, Araha.60507s0005, Araha.0971s0007, Araha.7612s0020, Araha.0971s0006, Araha.7109s0006, Araha.23046s0004, Araha.11660s0005, Araha.19350s0005, Araha.15110s0002, Araha.9027s0002, Araha.2490s0009, Araha.34476s0001, Araha.8604s0002, Araha.3495s0001,
Araha.15732s0002, Araha.5675s0002, Araha.16901s0006, Araha.15521s0001, Araha.3440s0004, Araha.11024s0007

Targets with a motif in a conserved element (77):
Araha.0299s0005 Araha.10616s0008 Araha.1071s0003 Araha.10766s0010 Araha.1164s0010 Araha.11756s0289 Araha.11938s0002 Araha.12291s0009 Araha.12397s0020 Araha.1272s0006 Araha.1325s0003 Araha.13428s0006 Araha.14034s0013 Araha.14088s0006 Araha.14295s0002 Araha.1433s0012 Araha.14473s0004 Araha.14819s0006 Araha.14819s0009 Araha.1483s0001 Araha.1514s0003 Araha.15598s0002 Araha.15608s0006 Araha.17613s0003 Araha.17825s0004
Araha.18075s0003 Araha.18696s0006 Araha.2177s0011 Araha.2350s0005 Araha.2504s0013 Araha.25108s0003 Araha.25299s0008 Araha.2769s0004 Araha.2878s0018 Araha.29531s0001 Araha.3034s0002 Araha.3105s0021 Araha.3134s0015 Araha.32691s0001 Araha.3284s0009 Araha.35400s0005 Araha.3774s0001 Araha.3806s0001 Araha.3864s0003 Araha.40718s0002 Araha.41394s0004 Araha.4260s0003 Araha.4260s0004 Araha.4300s0004 Araha.4706s0029
Araha.4814s0002 Araha.4860s0013 Araha.4931s0004 Araha.4931s0005 Araha.5052s0009 Araha.5485s0007 Araha.5605s0002 Araha.6032s0002 Araha.6120s0002 Araha.6152s0004 Araha.6502s0002 Araha.6538s0008 Araha.7406s0006 Araha.7513s0002 Araha.7683s0006 Araha.7900s0011 Araha.8092s0028 Araha.8420s0003 Araha.8457s0001 Araha.8457s0002 Araha.8678s0005 Araha.8926s0002 Araha.9118s0011 Araha.9118s0012 Araha.9375s0003
Araha.9375s0004 Araha.9836s0005
